EMBL GEMs Halolactibacillus miurensis DSM 17074: Reactions with no subsystem
Organism: Halolactibacillus miurensis DSM 17074
15 reactions and 9 genes.

- Reduced FMN + Nicotinamide adenine dinucleotide phosphate → FMN + H+ + Nicotinamide adenine dinucleotide phosphate - reduced in the cytosol. NAD(P)H-flavin oxidoreductase (EC 1.5.1.39), encoded by WP_062323765.1.
- Oxidized glutathione + 2 H2O ⇌ 2 Reduced glutathione + Hydrogen peroxide in the extracellular space. Glutathione peroxidase, encoded by WP_062323383.1.
- Acetoacetyl-CoA + H+ + Nicotinamide adenine dinucleotide - reduced ⇌ Nicotinamide adenine dinucleotide + S 3 Hydroxybutyryl CoA in the cytosol. 3 hydroxyacyl CoA dehydrogenase  acetoacetyl CoA, encoded by WP_089854674.1.
- S 3 Hydroxybutyryl CoA ⇌ Crotonoyl-CoA + H2O in the cytosol. 3 hydroxyacyl CoA dehydratase  3 hydroxybutanoyl CoA, no gene assigned.
- 5-Formamido-1-(5-phospho-D-ribosyl)imidazole-4-carboxamide → H2O + IMP in the cytosol. IMP cyclohydrolase (EC 3.5.4.10), encoded by WP_062322594.1.
- 3-Oxohexadecanoyl-CoA + Coenzyme A → Acetyl-CoA + Tetradecanoyl-CoA (n-C14:0CoA) in the cytosol. 3-ketoacyl-CoA thiolase (EC 2.3.1.9), no gene assigned.
- Acetoacetyl-CoA + Acetyl-CoA + H2O → Coenzyme A + H+ + Hydroxymethylglutaryl CoA in the cytosol. Hydroxymethylglutaryl CoA synthase (ir) (EC 2.3.3.10), encoded by WP_062323529.1.
- 2 H+ + 2 Nicotinamide adenine dinucleotide phosphate - reduced + Hydroxymethylglutaryl CoA → Coenzyme A + 2 Nicotinamide adenine dinucleotide phosphate + R Mevalonate in the cytosol. Hydroxymethylglutaryl CoA reductase (ir) (EC 1.1.1.34), encoded by WP_089854328.1.
- CTP + 3-Deoxy-D-manno-2-octulosonate → CMP-3-deoxy-D-manno-octulosonate + Diphosphate in the cytosol. KDOCT (EC 2.7.7.38), no gene assigned.
- 3-Phospho-D-glycerate ⇌ D-Glycerate 2-phosphate in the cytosol. Phosphoglycerate mutase (EC 5.4.2.12), encoded by WP_089855374.1.
- 2 Reduced glutathione + S-Sulfo-L-cysteine ⇌ L-Cysteine + Oxidized glutathione + H+ + Sulfite in the cytosol. SCYSSL, no gene assigned.
- L-Cysteine + O-Succinyl-L-homoserine → H+ + Succinate + L Cystathionine in the cytosol. O succinylhomoserine lyase  L cysteine, encoded by WP_089853696.1.
- H2O + L Cystathionine → 2-Oxobutanoate + L-Cysteine + Ammonium in the cytosol. Cystathionine g lyase, encoded by WP_062323037.1.
- 0.000215957 10-Formyltetrahydrofolate + 0.497466 L-Alanine + 0.000215957 S-Adenosyl-L-methionine + 0.286451 L-Arginine + 0.233442 L-Asparagine + 0.233442 L-Aspartate + 52.4155 ATP + 0.00504062 Calcium + 0.00504062 Chloride + 0.000557809 Coenzyme A + 9.68419e-05 Co2+ + 0.129292 CTP + 0.000686609 Cu2+ + 0.0886878 L-Cysteine + 0.0253397 DATP + 0.0261638 DCTP + 0.0261638 DGTP + 0.0253397 DTTP + 0.000215957 Flavin adenine dinucleotide oxidized + 0.00650293 Fe2+ + 0.00756142 Fe3+ + 0.254849 L-Glutamine + 0.254849 L-Glutamate + 0.59329 Glycine + 0.208303 GTP + 47.0666 H2O + 0.0917461 L-Histidine + 0.281354 L-Isoleucine + 0.189029 Potassium + 0.436303 L-Leucine + 0.332324 L-Lysine + 0.148832 L-Methionine + 0.00840103 Magnesium + 0.000215957 5,10-Methylenetetrahydrofolate + 0.000669178 Mn2+ + 9.68419e-05 Menaquinol 8 + 0.00177318 Nicotinamide adenine dinucleotide + 0.000432883 Nicotinamide adenine dinucleotide phosphate + 0.179414 L-Phenylalanine + 0.214074 L-Proline + 0.000215957 Pyridoxal 5'-phosphate + 0.000215957 Riboflavin + 0.208977 L-Serine + 0.004201 Sulfate + 0.000215957 5,6,7,8-Tetrahydrofolate + 0.000215957 Thiamine diphosphate + 0.245675 L-Threonine + 0.0550478 L-Tryptophan + 0.133541 L-Tyrosine + 0.0968419 Undecaprenyl-diphospho-N-acetylmuramoyl-(N-acetylglucosamine)-L-ala-D-glu-meso-2,6-diaminopimeloyl-D-ala-D-ala + 0.139553 UTP + 0.409798 L-Valine + 0.000330231 Zinc → 52.2462 ADP + 52.2462 H+ + 52.242 Phosphate + 0.749462 Diphosphate in the cytosol. Biomass reaction, no gene assigned.
- H2O + L Cystathionine → L-Homocysteine + Ammonium + Pyruvate in the cytosol. Cystathionine b lyase, encoded by WP_062323037.1.